Pathway: Insect hormone biosynthesis - Callithrix jacchus (white-tufted-ear marmoset)
KEGG pathway cjc00981
Organism: Callithrix jacchus (white-tufted-ear marmoset) (Eukaryotes > Animals > Mammals > Primates)
Projected from a reference pathway through KEGG orthologs, so not all of it need apply to this organism.
Class: Metabolism > Metabolism of terpenoids and polyketides

[Reactions]
- 2-trans,6-trans-Farnesal => Farnesoic acid. 2-trans,6-trans-Farnesal + NAD+ + H2O <=> Farnesoic acid + NADH + H+ (R08146, EC 1.2.1.3). Catalysed by aldehyde dehydrogenase (NAD+): ALDH2 (100388478), ALDH1B1 (100396105), ALDH16A1 (100410551), ALDH3A2 (100411274).
